L-serine biosynthesis in Methanobacterium paludis

Class: Amino-acid biosynthesis. Proteins placed by automatic annotation (unreviewed entries).

Sub-pathway: L-serine from 3-phospho-D-glycerate
Step 1 of 3: phosphoglycerate dehydrogenase (EC 1.1.1.95). Genes: MSWAN_1957 (F6D6S8)
  (2R)-3-phosphoglycerate + NAD(+) = 3-phosphooxypyruvate + NADH + H(+) [RHEA:12641]

Not placed at a step:
Other members. Genes: MSWAN_0564 (F6D5I5)
